Glycolysis in Micrurus fulvius

Class: Carbohydrate degradation. Proteins placed by automatic annotation (unreviewed entries).

Sub-pathway: D-glyceraldehyde 3-phosphate and glycerone phosphate from D-glucose
Step 1 of 4: hexokinase (EC 2.7.1.1); glucokinase (EC 2.7.1.2). Genes: U3ESW3
  D-glucose + ATP = D-glucose 6-phosphate + ADP + H(+) [RHEA:17825]
  a D-hexose + ATP = a D-hexose 6-phosphate + ADP + H(+) [RHEA:22740]
  D-fructose + ATP = D-fructose 6-phosphate + ADP + H(+) [RHEA:16125]
Step 2 of 4: glucose-6-phosphate isomerase (EC 5.3.1.9). Genes: pgi (U3FBT6)
  alpha-D-glucose 6-phosphate = beta-D-fructose 6-phosphate [RHEA:11816]
Step 3 of 4: 6-phosphofructokinase (EC 2.7.1.11). Genes: U3ERS3, A0A0F7YZH4
  beta-D-fructose 6-phosphate + ATP = beta-D-fructose 1,6-bisphosphate + ADP + H(+) [RHEA:16109]
Step 4 of 4: fructose-bisphosphate aldolase (EC 4.1.2.13). Genes: U3ET48, U3EUG1
  beta-D-fructose 1,6-bisphosphate = D-glyceraldehyde 3-phosphate + dihydroxyacetone phosphate [RHEA:14729]

Sub-pathway: D-glyceraldehyde 3-phosphate from glycerone phosphate
Step 1 of 1: triose-phosphate isomerase (EC 5.3.1.1); methylglyoxal synthase (EC 4.2.3.3). Genes: U3F5V1
  D-glyceraldehyde 3-phosphate = dihydroxyacetone phosphate [RHEA:18585]
  dihydroxyacetone phosphate = methylglyoxal + phosphate [RHEA:17937]

Sub-pathway: pyruvate from D-glyceraldehyde 3-phosphate
Step 1 of 5: glyceraldehyde-3-phosphate dehydrogenase (phosphorylating) (EC 1.2.1.12); glyceraldehyde-3-phosphate dehydrogenase (NAD(P)(+)) (phosphorylating) (EC 1.2.1.59). Genes: U3FZH4
  D-glyceraldehyde 3-phosphate + phosphate + NAD(+) = (2R)-3-phospho-glyceroyl phosphate + NADH + H(+) [RHEA:10300]
  S-nitroso-L-cysteinyl-[GAPDH] + L-cysteinyl-[protein] = L-cysteinyl-[GAPDH] + S-nitroso-L-cysteinyl-[protein] [RHEA:66684]
Step 2 of 5: phosphoglycerate kinase (EC 2.7.2.3). Genes: U3ERR9
  (2R)-3-phosphoglycerate + ATP = (2R)-3-phospho-glyceroyl phosphate + ADP [RHEA:14801]
Step 4 of 5: phosphopyruvate hydratase (EC 4.2.1.11). Genes: U3FCT5, U3FZJ5
  (2R)-2-phosphoglycerate = phosphoenolpyruvate + H2O [RHEA:10164]
